Lipid metabolism > glycerolipid biosynthesis > triacylglycerol > phospholipid:diacylglycerol acyltransferase activities > phospholipid:diacylglycerol acyltransferase (PDAT)
Chlamydomonas reinhardtii, MapMan bin assignment (PLAZA 5.0)

Identifier: 5.2.3.2.1
Parent bin: Lipid metabolism > glycerolipid biosynthesis > triacylglycerol > phospholipid:diacylglycerol acyltransferase activities

Genes assigned to this bin (1):
- CHLRE_02g106400v5 (uncharacterized protein)
